L-proline biosynthesis in Flagellimonas flava

Class: Amino-acid biosynthesis. Proteins placed by automatic annotation (unreviewed entries).

Sub-pathway: L-proline from L-glutamate 5-semialdehyde
Step 1 of 1: pyrroline-5-carboxylate reductase (EC 1.5.1.2). Genes: proC (SAMN04488116_1453, A0A1M5K9I5)
  L-proline + NADP(+) = (S)-1-pyrroline-5-carboxylate + NADPH + 2 H(+) [RHEA:14109]
  L-proline + NAD(+) = (S)-1-pyrroline-5-carboxylate + NADH + 2 H(+) [RHEA:14105]

Not placed at a step:
Other members. Genes: SAMN04488116_3000 (A0A1M5P0G4)
